Glutathione biosynthesis in Sphingomonas ginsenosidimutans

Class: Sulfur metabolism. Proteins placed by automatic annotation (unreviewed entries).

Sub-pathway: glutathione from L-cysteine and L-glutamate
Step 2 of 2: glutathione synthase (EC 6.3.2.3). Genes: gshB (COA17_06310, A0A2A4HZS5)
  gamma-L-glutamyl-L-cysteine + glycine + ATP = glutathione + ADP + phosphate + H(+) [RHEA:13557]
